Tetrahydrobiopterin biosynthesis in Amphibalanus amphitrite

Class: Cofactor biosynthesis. Proteins placed by automatic annotation (unreviewed entries).

Other members. Genes: pts (FJT64_008265, A0A6A4VK75)
